MapMan bin: RNA biosynthesis > DNA-dependent RNA polymerase (Pol) complexes > Pol I-V shared regulatory components > subunit 4
Species: Acer truncatum
Database: MapMan bin assignment (PLAZA 5.0)
Identifier: 15.1.6.2
Parent bin: RNA biosynthesis > DNA-dependent RNA polymerase (Pol) complexes > Pol I-V shared regulatory components

Genes assigned to this bin (2):
- Atru.chr1.2178
- Atru.chr8.85
